# Phytohormone action > ethylene > perception and signal transduction > signal transducer EIN2 kinase (CTR1)

Organism: Zea mays
Source: MapMan bin assignment (PLAZA 5.0)

Genes assigned to this bin (2):
- LOC100278572 (serine/threonine-protein kinase CTR1)
- LOC100191496 (uncharacterized LOC100191496)

Identifier: 11.5.2.5
Parent bin: Phytohormone action > ethylene > perception and signal transduction
